Cell cycle organisation > mitosis and meiosis > meiotic recombination > meiotic double strand break initiation > meiotic topoisomerase-VI complex > accessory component MIDGET
Quercus lobata, MapMan bin assignment (PLAZA 5.0)

Identifier: 13.3.5.2.1.3
Parent bin: Cell cycle organisation > mitosis and meiosis > meiotic recombination > meiotic double strand break initiation > meiotic topoisomerase-VI complex

Genes assigned to this bin (1):
- BIN4 (double-stranded DNA binding protein)
